Ribosome 50S subunit in Simiduia agarivorans SA1 DSM 21679

Genome GCF_000305785.2 (Gammaproteobacteria); 33 of 33 orthologous groups present.

- RplA, Ribosomal protein L1 (COG0081): M5M_RS09045 (WP_015047194.1, 231 aa)
- RplB, Ribosomal protein L2 (COG0090): M5M_RS08980 (WP_015047181.1, 275 aa)
- RplC, Ribosomal protein L3 (COG0087): M5M_RS08995 (WP_015047184.1, 214 aa)
- RplD, Ribosomal protein L4 (COG0088): M5M_RS08990 (WP_015047183.1, 204 aa)
- RplE, Ribosomal protein L5 (COG0094): M5M_RS08935 (WP_015047172.1, 179 aa)
- RplF, Ribosomal protein L6P/L9E (COG0097): M5M_RS08920 (WP_015047169.1, 177 aa)
- RplI, Ribosomal protein L9 (COG0359): M5M_RS10110 (WP_015047390.1, 148 aa)
- RplJ, Ribosomal protein L10 (COG0244): M5M_RS09040 (WP_015047193.1, 164 aa)
- RplK, Ribosomal protein L11 (COG0080): M5M_RS09050 (WP_015047195.1, 143 aa)
- RplL, Ribosomal protein L7/L12 (COG0222): M5M_RS09035 (WP_015047192.1, 123 aa)
- RplM, Ribosomal protein L13 (COG0102): M5M_RS17320 (WP_015048807.1, 142 aa)
- RplN, Ribosomal protein L14 (COG0093): M5M_RS08945 (WP_016389321.1, 122 aa)
- RplO, Ribosomal protein L15 (COG0200): M5M_RS08900 (WP_015047165.1, 144 aa)
- RplP, Ribosomal protein L16/L10AE (COG0197): M5M_RS08960 (WP_015047177.1, 137 aa)
- RplQ, Ribosomal protein L17 (COG0203): M5M_RS08870 (WP_015047158.1, 127 aa)
- RplR, Ribosomal protein L18 (COG0256): M5M_RS08915 (WP_015047168.1, 116 aa)
- RplS, Ribosomal protein L19 (COG0335): M5M_RS03440 (WP_015046076.1, 116 aa)
- RplT, Ribosomal protein L20 (COG0292): M5M_RS02760 (WP_015045941.1, 118 aa)
- RplU, Ribosomal protein L21 (COG0261): M5M_RS08595 (WP_016389311.1, 103 aa)
- RplV, Ribosomal protein L22 (COG0091): M5M_RS08970 (WP_015047179.1, 110 aa)
- RplW, Ribosomal protein L23 (COG0089): M5M_RS08985 (WP_015047182.1, 97 aa)
- RplX, Ribosomal protein L24 (COG0198): M5M_RS08940 (WP_015047173.1, 105 aa)
- RplY, Ribosomal protein L25 (general stress protein Ctc) (COG1825): M5M_RS09185 (WP_015047215.1, 210 aa)
- RpmA, Ribosomal protein L27 (COG0211): M5M_RS08590 (WP_015047100.1, 86 aa)
- RpmB, Ribosomal protein L28 (COG0227): M5M_RS12545 (WP_015047885.1, 78 aa)
- RpmC, Ribosomal protein L29 (COG0255): M5M_RS08955 (WP_015047176.1, 63 aa)
- RpmD, Ribosomal protein L30/L7E (COG1841): M5M_RS08905 (WP_015047166.1, 61 aa)
- RpmE, Ribosomal protein L31 (COG0254): M5M_RS19990 (WP_015048227.1, 70 aa)
- RpmF, Ribosomal protein L32 (COG0333): M5M_RS03640 (WP_015046116.1, 60 aa)
- RpmG, Ribosomal protein L33 (COG0267): M5M_RS12550 (WP_015047886.1, 51 aa)
- RpmH, Ribosomal protein L34 (COG0230): M5M_RS19915 (WP_015047811.1, 45 aa)
- RpmI, Ribosomal protein L35 (COG0291): M5M_RS02755 (WP_016389186.1, 64 aa)
- RpmJ, Ribosomal protein L36 (COG0257): M5M_RS19870 (WP_015047163.1, 38 aa)
